Pathway: Pyruvate metabolism - Nitrospina watsonii
KEGG pathway nwt00620
Organism: Nitrospina watsonii (Prokaryotes > Bacteria > Nitrospinota > Nitrospina)
Genes are placed on KEGG's reference pathway by orthology. The organism may not use every step.
Class: Metabolism > Carbohydrate metabolism

Pyruvate oxidation, pyruvate => acetyl-CoA (module M00307, complete in this genome):
1. Pyruvate + Thiamin diphosphate => 2-(alpha-Hydroxyethyl)thiamine diphosphate. Pyruvate + Thiamin diphosphate <=> 2-(alpha-Hydroxyethyl)thiamine diphosphate + CO2 (R00014, EC 1.2.4.1). Catalysed by pyruvate dehydrogenase E1 component: aceE (NSPWAT_0729).
2. 2-(alpha-Hydroxyethyl)thiamine diphosphate + Enzyme N6-(lipoyl)lysine <=> [Dihydrolipoyllysine-residue acetyltransferase] S-acetyldihydrolipoyllysine + Thiamin diphosphate (R03270, EC 1.2.4.1). Catalysed by pyruvate dehydrogenase E1 component: aceE.
3. [Dihydrolipoyllysine-residue acetyltransferase] S-acetyldihydrolipoyllysine <=> Acetyl-CoA + Enzyme N6-(dihydrolipoyl)lysine. Acetyl-CoA + Enzyme N6-(dihydrolipoyl)lysine <=> CoA + [Dihydrolipoyllysine-residue acetyltransferase] S-acetyldihydrolipoyllysine (R02569, EC 2.3.1.12). Catalysed by pyruvate dehydrogenase E2 component (dihydrolipoyllysine-residue acetyltransferase): aceF (NSPWAT_0728).
* Alternative to steps 1-3: Pyruvate => Acetyl-CoA. Pyruvate + CoA + NAD+ <=> Acetyl-CoA + CO2 + NADH + H+ (R00209, EC 1.2.1.104). Catalysed by pyruvate dehydrogenase E1 component: aceE; dihydrolipoyl dehydrogenase: lpd (NSPWAT_0727), lpdA (NSPWAT_1372); pyruvate dehydrogenase E2 component (dihydrolipoyllysine-residue acetyltransferase): aceF. Alternatively: 2 Reduced ferredoxin + Acetyl-CoA + CO2 + 2 H+ <=> 2 Oxidized ferredoxin + Pyruvate + CoA (R01196, EC 1.2.7.1). Catalysed by pyruvate ferredoxin oxidoreductase alpha subunit: porA (NSPWAT_0455), NSPWAT_1174; pyruvate ferredoxin oxidoreductase beta subunit: porB (NSPWAT_0456), forB (NSPWAT_1173); pyruvate ferredoxin oxidoreductase delta subunit: NSPWAT_0458; pyruvate ferredoxin oxidoreductase gamma subunit: porC (NSPWAT_0457), NSPWAT_1172.
4. Enzyme N6-(dihydrolipoyl)lysine <=> Enzyme N6-(lipoyl)lysine. Enzyme N6-(dihydrolipoyl)lysine + NAD+ <=> Enzyme N6-(lipoyl)lysine + NADH + H+ (R07618, EC 1.8.1.4). Catalysed by dihydrolipoyl dehydrogenase: lpd, lpdA.

Further reactions:
* Pyruvate <=> Phosphoenolpyruvate. ATP + Pyruvate + Orthophosphate <=> AMP + Phosphoenolpyruvate + Diphosphate (R00206, EC 2.7.9.1). Catalysed by pyruvate, orthophosphate dikinase: ppdK (NSPWAT_2709).
* Oxaloacetate <=> (S)-Malate. (S)-Malate + NAD+ <=> Oxaloacetate + NADH + H+ (R00342, EC 1.1.1.37). Catalysed by malate dehydrogenase: mdh (NSPWAT_0093).
* Phosphoenolpyruvate => Pyruvate. ATP + Pyruvate <=> ADP + Phosphoenolpyruvate (R00200, EC 2.7.1.40). Catalysed by pyruvate kinase: pyk (NSPWAT_0448).
* Acetyl phosphate => Acetate. Acetyl phosphate + H2O <=> Acetate + Orthophosphate (R00317, EC 3.6.1.7). Catalysed by acylphosphatase: acyP (NSPWAT_0423).
* Acetate <=> Acetyl adenylate. ATP + Acetate <=> Diphosphate + Acetyl adenylate (R00316, EC 6.2.1.1). Catalysed by acetyl-CoA synthetase: acsA (NSPWAT_1385).
* Acetyl adenylate <=> Acetyl-CoA. Acetyl adenylate + CoA <=> AMP + Acetyl-CoA (R00236, EC 6.2.1.1). Catalysed by acetyl-CoA synthetase: acsA.
* Acetyl-CoA => Acetoacetyl-CoA. 2 Acetyl-CoA <=> CoA + Acetoacetyl-CoA (R00238, EC 2.3.1.9). Catalysed by acetyl-CoA C-acetyltransferase: atoB (NSPWAT_2282), NSPWAT_2472, phaA (NSPWAT_2474).
* Acetyl-CoA => Malonyl-CoA. ATP + Acetyl-CoA + HCO3- <=> ADP + Orthophosphate + Malonyl-CoA (R00742, EC 6.4.1.2). Catalysed by acetyl-CoA carboxylase carboxyl transferase subunit alpha: accA (NSPWAT_0947); acetyl-CoA carboxylase carboxyl transferase subunit beta: accD (NSPWAT_1283).
* Acetyl-CoA => alpha-Isopropylmalate. alpha-Isopropylmalate + CoA <=> Acetyl-CoA + 3-Methyl-2-oxobutanoic acid + H2O (R01213, EC 2.3.3.13). Catalysed by 2-isopropylmalate synthase: cimA (NSPWAT_0320), leuA (NSPWAT_1796).
* Oxaloacetate <=> Phosphoenolpyruvate. ATP + Oxaloacetate <=> ADP + Phosphoenolpyruvate + CO2 (R00341, EC 4.1.1.49). Catalysed by phosphoenolpyruvate carboxykinase (ATP): pckA (NSPWAT_0391).
* Phosphoenolpyruvate => Pyruvate. Nucleoside triphosphate + Pyruvate <=> NDP + Phosphoenolpyruvate (R02320, EC 2.7.1.40). Catalysed by pyruvate kinase: pyk.
* Oxaloacetate => Pyruvate. Oxaloacetate + 2 Sodium cation <=> Pyruvate + CO2 + 2 Sodium cation (R12212, EC 7.2.4.2). Catalysed by oxaloacetate decarboxylase (Na+ extruding) subunit alpha: pycB (NSPWAT_0433); carboxybiotin decarboxylase: gcdB (NSPWAT_0432).
* (S)-Malate <=> Fumarate. (S)-Malate <=> Fumarate + H2O (R01082, EC 4.2.1.2). Catalysed by fumarate hydratase, class II: fumC (NSPWAT_2793).
* Ethanol <=> Acetaldehyde. Ethanol + NADP+ <=> Acetaldehyde + NADPH + H+ (R00746, EC 1.1.1.2). Catalysed by alcohol/geraniol dehydrogenase (NADP+): ahr (NSPWAT_0258).

Compounds on the reference map, across all species:
Pyruvate; Acetyl-CoA; Acetate; Oxaloacetate; Succinate; Formate; Thiamin diphosphate; Phosphoenolpyruvate; Malonyl-CoA; Acetaldehyde; Fumarate; (S)-Malate; (S)-Lactate; Acetyl phosphate; (R)-Lactate; Acetoacetyl-CoA; (S)-Lactaldehyde; Ethanol; Methylglyoxal; (R)-Lactaldehyde; (R)-2-Hydroxybutane-1,2,4-tricarboxylate; (R)-2-Ethylmalate; alpha-Isopropylmalate; Acetylenedicarboxylate; (R)-S-Lactoylglutathione; 2-Hydroxyethylenedicarboxylate; 2-(alpha-Hydroxyethyl)thiamine diphosphate; Acetyl adenylate; 2-Propylmalate; Enzyme N6-(lipoyl)lysine; Enzyme N6-(dihydrolipoyl)lysine; [Dihydrolipoyllysine-residue acetyltransferase] S-acetyldihydrolipoyllysine

Modules complete in this genome:
* Pyruvate oxidation, pyruvate => acetyl-CoA (M00307)

Related pathways:
* Glycolysis / Gluconeogenesis; Citrate cycle (TCA cycle); Fatty acid biosynthesis; Alanine, aspartate and glutamate metabolism; Glycine, serine and threonine metabolism; Valine, leucine and isoleucine biosynthesis; Lysine biosynthesis; Glyoxylate and dicarboxylate metabolism; Propanoate metabolism; Butanoate metabolism; Nicotinate and nicotinamide metabolism
